Bacterial secretion system - Pseudomonas tremae
KEGG pathway ptre03070
Organism: Pseudomonas tremae (Prokaryotes > Bacteria > other Gammaproteobacteria > Pseudomonas)
The steps and any description are KEGG's general ones. This genome's genes are matched to them by orthology.
Only part of this genome's gene assignments is listed here.
Class: Environmental Information Processing > Membrane transport

## Genes
- gspD (I9H09_11030): general secretion pathway protein D [K02453]
- gspF (I9H09_10985): general secretion pathway protein F [K02455]
- gspG (I9H09_10990): general secretion pathway protein G [K02456]
- secA (I9H09_19250): preprotein translocase subunit SecA [K03070; EC 7.4.2.8]
- secB (I9H09_24125): preprotein translocase subunit SecB [K03071]
- secD (I9H09_05915): preprotein translocase subunit SecD [K03072]
- secE (I9H09_03215): preprotein translocase subunit SecE [K03073]
- secF (I9H09_05920): preprotein translocase subunit SecF [K03074]
- secG (I9H09_19705): preprotein translocase subunit SecG [K03075]
- secY (I9H09_03380): preprotein translocase subunit SecY [K03076]
- ffh (I9H09_06295): signal recognition particle subunit SRP54 [K03106; EC 3.6.5.4]
- ftsY (I9H09_23215): fused signal recognition particle receptor [K03110]
- tatB (I9H09_22370): sec-independent protein translocase protein TatB [K03117]
- tatC (I9H09_22375): sec-independent protein translocase protein TatC [K03118]
- virB5 (I9H09_26240): type IV secretion system protein VirB5 [K03200]
- yajC (I9H09_05910): preprotein translocase subunit YajC [K03210]
- yidC (I9H09_25430): YidC/Oxa1 family membrane protein insertase [K03217]
- sctC (I9H09_05790): type III secretion protein C [K03219]
- sctJ (I9H09_05765): type III secretion protein J [K03222]
- sctJ (I9H09_13690): type III secretion protein J [K03222]
- sctR (I9H09_05820): type III secretion protein R [K03226]
- sctR (I9H09_13660): type III secretion protein R [K03226]
- sctS (I9H09_05815): type III secretion protein S [K03227]
- sctS (I9H09_13655): type III secretion protein S [K03227]
- sctT (I9H09_05810): type III secretion protein T [K03228]
- sctT (I9H09_13650): type III secretion protein T [K03228]
- sctV (I9H09_05855): type III secretion protein V [K03230]
- sctV (I9H09_13725): type III secretion protein V [K03230]
- sctW (I9H09_05860): type III secretion protein W [K04058]
- tssM (I9H09_01050): type VI secretion system membrane subunit TssM [K11891]
- I9H09_01060: type VI secretion system protein ImpL [K11891]
- tssM (I9H09_13905): type VI secretion system membrane subunit TssM [K11891]
- icmH (I9H09_01065): type VI secretion system protein ImpK [K11892]
- icmH (I9H09_13910): type VI secretion system protein ImpK [K11892]
- I9H09_01045: type VI secretion system secreted protein Hcp [K11903]
- I9H09_05890: type VI secretion system secreted protein Hcp [K11903]
- I9H09_13970: type VI secretion system secreted protein Hcp [K11903]
- I9H09_17075: type VI secretion system secreted protein Hcp [K11903]
- I9H09_24595: type VI secretion system secreted protein Hcp [K11903]
- I9H09_24615: type VI secretion system secreted protein Hcp [K11903]
- I9H09_26430: type VI secretion system secreted protein Hcp [K11903]
- tssJ (I9H09_01075): type VI secretion system protein VasD [K11906]
- tssJ (I9H09_13920): type VI secretion system protein VasD [K11906]
- tssH (I9H09_01080): type VI secretion system ATPase TssH [K11907]
- tssH (I9H09_13935): type VI secretion system ATPase TssH [K11907]
